Transferases: transferring aldehyde or ketonic groups (EC 2.2) in the metabolic network rhea_ORYSJ of Oryza sativa subsp. japonica (Rice)

- acetolactate synthase: (2S)-2-acetolactate + CO2 <=> H(+) + 2 pyruvate [generic compartment 1]. Genes: ALS1 or LOC4335672. EC 2.2.1.6
- 1-deoxy-D-xylulose-5-phosphate synthase: D-glyceraldehyde 3-phosphate + H(+) + pyruvate <=> CO2 + 1-deoxy-D-xylulose 5-phosphate [generic compartment 1]. Genes: LOC4338768 or LOC_Os07g09190. EC 2.2.1.7
